Organism: Takifugu rubripes. Proteins placed by automatic annotation (unreviewed entries).

Sub-pathway: creatine from L-arginine and glycine
Step 1 of 2: glycine amidinotransferase (EC 2.1.4.1). Genes: gatm (H2V3R1)
  L-arginine + glycine = guanidinoacetate + L-ornithine [RHEA:13201]
Step 2 of 2: guanidinoacetate N-methyltransferase (EC 2.1.1.2). Genes: gamt (A0A3B5K6S0)
  guanidinoacetate + S-adenosyl-L-methionine = creatine + S-adenosyl-L-homocysteine + H(+) [RHEA:10656]

Pathway: creatine biosynthesis (amine and polyamine biosynthesis) in Takifugu rubripes.
